Histidine biosynthesis in Eubacterium callanderi KIST612

Genome GCF_000152245.2 (Clostridia); 10 of 11 orthologous groups present.

- PrsA, Phosphoribosylpyrophosphate synthetase (COG0462; EC 2.7.6.1): ELI_RS17045 (WP_013382056.1, 319 aa)
  D-ribose 5-phosphate + ATP = 5-phospho-alpha-D-ribose 1-diphosphate + AMP + H(+)
- HisG, ATP phosphoribosyltransferase (COG0040; EC 2.4.2.17): ELI_RS01580 (WP_013378701.1, 209 aa)
  1-(5-phospho-beta-D-ribosyl)-ATP + diphosphate = 5-phospho-alpha-D-ribose 1-diphosphate + ATP
- HisI2, Phosphoribosyl-ATP pyrophosphohydrolase (COG0140; EC 3.6.1.31): ELI_RS01545 (WP_013378694.1, 207 aa)
  1-(5-phospho-beta-D-ribosyl)-ATP + H2O = 1-(5-phospho-beta-D-ribosyl)-5'-AMP + diphosphate + H(+)
- HisI1, Phosphoribosyl-AMP cyclohydrolase (COG0139; EC 3.5.4.19): ELI_RS01545 (WP_013378694.1, 207 aa)
  1-(5-phospho-beta-D-ribosyl)-5'-AMP + H2O = 1-(5-phospho-beta-D-ribosyl)-5-[(5-phospho-beta-D-ribosylamino)methylideneamino]imidazole-4-carboxamide
- HisA, Phosphoribosylformimino-5-aminoimidazole carboxamide ribonucleotide (ProFAR) isomerase (COG0106; EC 5.3.1.16): ELI_RS01555 (WP_013378696.1, 237 aa)
  1-(5-phospho-beta-D-ribosyl)-5-[(5-phospho-beta-D-ribosylamino)methylideneamino]imidazole-4-carboxamide = 5-[(5-phospho-1-deoxy-D-ribulos-1-ylimino)methylamino]-1-(5-phospho-beta-D-ribosyl)imidazole-4-carboxamide
- HisF, Imidazole glycerol-phosphate, synthase subunit (COG0107; EC 4.3.2.10): ELI_RS01550 (WP_013378695.1, 251 aa)
  5-[(5-phospho-1-deoxy-D-ribulos-1-ylimino)methylamino]-1-(5-phospho-beta-D-ribosyl)imidazole-4-carboxamide + L-glutamine = D-erythro-1-(imidazol-4-yl)glycerol 3-phosphate + 5-amino-1-(5-phospho-beta-D-ribosyl)imidazole-4-carboxamide + L-glutamate + H(+)
- HisH, Imidazole glycerol-phosphate synthase, glutamine amidotransferase subunit (COG0118; EC 4.3.2.10): ELI_RS01560 (WP_013378697.1, 202 aa)
  5-[(5-phospho-1-deoxy-D-ribulos-1-ylimino)methylamino]-1-(5-phospho-beta-D-ribosyl)imidazole-4-carboxamide + L-glutamine = D-erythro-1-(imidazol-4-yl)glycerol 3-phosphate + 5-amino-1-(5-phospho-beta-D-ribosyl)imidazole-4-carboxamide + L-glutamate + H(+)
- HisB2, Imidazole glycerol-phosphate dehydratase (COG0131; EC 4.2.1.19): ELI_RS01565 (WP_013378698.1, 195 aa)
  D-erythro-1-(imidazol-4-yl)glycerol 3-phosphate = 3-(imidazol-4-yl)-2-oxopropyl phosphate + H2O
- HIS2, Histidinol phosphatase, PHP family (COG1387; EC 3.1.3.15): ELI_RS05110 (WP_013379472.1, 243 aa), ELI_RS06255 (WP_013379732.1, 265 aa), ELI_RS07495 (WP_013380013.1, 281 aa), ELI_RS16230 (WP_013381882.1, 251 aa)
  L-histidinol phosphate + H2O = L-histidinol + phosphate
- HisD, Histidinol dehydrogenase (COG0141; EC 1.1.1.23): ELI_RS01575 (WP_013378700.1, 428 aa)
  L-histidinol + 2 NAD(+) + H2O = L-histidine + 2 NADH + 3 H(+)
Not found in this genome: HisB1/GmhB (COG0241)
